# Teichoic acid biosynthesis - Labilibaculum antarcticum
KEGG pathway mbas00552
Organism: Labilibaculum antarcticum (Prokaryotes > Bacteria > Bacteroidota > Labilibaculum)
The steps and any description are KEGG's general ones. This genome's genes are matched to them by orthology.
Class: Metabolism > Glycan biosynthesis and metabolism

Teichoic acids (TAs) are a class of cell surface glycopolymers found in the cell wall of Gram-positive bacteria. They are anionic polymers consisting of glycerol phosphate (GroP) or ribitol phosphate (RboP) repeat units linked by phosphodiester bonds. There are two types of teichoic acids: wall teichoic acid (WTA), which is attached to peptidoglycan by a disaccharide linkage unit, and lipoteichoic acid (LTA), which is attached to the plasma membrane by the Glc-DAG anchor. The repat units of both WTA and LTA may further be modified by glycosyl residues and/or D-alanine esters, generating structural variations.

## Reactions
di-trans,poly-cis-Undecaprenyl diphosphate => di-trans,poly-cis-Undecaprenyl phosphate. di-trans,poly-cis-Undecaprenyl diphosphate + H2O <=> di-trans,poly-cis-Undecaprenyl phosphate + Orthophosphate (R05627, EC 3.6.1.27). Catalysed by undecaprenyl-diphosphatase: ALGA_1639; undecaprenyl-diphosphatase: ALGA_0541, ALGA_1726.
UDP-N-acetyl-D-glucosamine + di-trans,poly-cis-Undecaprenyl phosphate => N-Acetyl-alpha-D-glucosaminyl-diphospho-ditrans,octacis-undecaprenol. UDP-N-acetyl-D-glucosamine + di-trans,poly-cis-Undecaprenyl phosphate <=> N-Acetyl-alpha-D-glucosaminyl-diphospho-ditrans,octacis-undecaprenol + UMP (R12859, EC 2.7.8.33). Catalysed by UDP-GlcNAc:undecaprenyl-phosphate/decaprenyl-phosphate GlcNAc-1-phosphate transferase: ALGA_0252.
N-Acetyl-alpha-D-glucosaminyl-diphospho-ditrans,octacis-undecaprenol + UDP-N-acetyl-D-mannosamine => N-Acetyl-beta-D-mannosaminyl-(1->4)-N-acetyl-alpha-D-glucosaminyl-diphospho-ditrans,octacis-undecaprenol. UDP-N-acetyl-D-mannosamine + N-Acetyl-alpha-D-glucosaminyl-diphospho-ditrans,octacis-undecaprenol <=> N-Acetyl-beta-D-mannosaminyl-(1->4)-N-acetyl-alpha-D-glucosaminyl-diphospho-ditrans,octacis-undecaprenol + UDP (R06129, EC 2.4.1.187). Catalysed by N-acetylglucosaminyldiphosphoundecaprenol N-acetyl-beta-D-mannosaminyltransferase: ALGA_0491.
